One subsystem of EMBL GEMs Solimonas soli DSM 21787, a genome-scale metabolic model of Solimonas soli DSM 21787: 9 reactions and 9 genes.
The model file names no subsystems; reactions are grouped by the subsystem or pathway that their identifiers have in BiGG, VMH, KEGG or MetaCyc, so a group may be only a fragment of its pathway.

1. Glycolaldehyde dehydrogenase, EC 1.2.1.21
   Glycolaldehyde + H2O + Nicotinamide adenine dinucleotide -> Glycolate + 2 H+ + Nicotinamide adenine dinucleotide - reduced  (cytosol)
   Genes: WP_051362188.1 or WP_051362431.1

2. 2-amino-4-hydroxy-6-hydroxymethyldihydropteridine diphosphokinase
   ATP + 2 Amino 4 hydroxy 6 hydroxymethyl 7 8 dihydropteridine -> AMP + H+ + 2 Amino 4 hydroxy 6 hydroxymethyl 7 8 dihydropteridine diphosphate  (cytosol)
   Genes: WP_028081364.1

3. Dihydropteroate synthase, EC 2.5.1.15
   4-Aminobenzoate + 2 Amino 4 hydroxy 6 hydroxymethyl 7 8 dihydropteridine diphosphate -> Dihydropteroate + Diphosphate  (cytosol)
   Genes: WP_028079165.1 or WP_028081364.1

4. Methylenetetrahydrofolate dehydrogenase (NADP), EC 1.5.1.5
   5,10-Methylenetetrahydrofolate + Nicotinamide adenine dinucleotide phosphate <-> 5,10-Methenyltetrahydrofolate + Nicotinamide adenine dinucleotide phosphate - reduced  (cytosol)
   Genes: WP_028081522.1

5. Methenyltetrahydrofolate cyclohydrolase, EC 3.5.4.9
   H2O + 5,10-Methenyltetrahydrofolate <-> 10-Formyltetrahydrofolate + H+  (cytosol)
   Genes: WP_028081522.1

6. Formyltetrahydrofolate deformylase, EC 3.5.1.10
   10-Formyltetrahydrofolate + H2O -> Formate + H+ + 5,6,7,8-Tetrahydrofolate  (cytosol)
   Genes: WP_028080442.1

7. Tetrahydrofolate aminomethyltransferase, EC 2.1.2.10
   H2O + 5,10-Methenyltetrahydrofolate -> 5-Formyltetrahydrofolate + H+  (cytosol)
   Genes: WP_028079259.1

8. Aminomethyltransferase, EC 2.1.2.10
   5-Formyltetrahydrofolate + H+ -> H2O + 5,10-Methenyltetrahydrofolate  (cytosol)
   Genes: WP_084197259.1

9. 5 10 methylenetetrahydrofolatereductase  NADPH, EC 1.5.1.20
   2 H+ + 5,10-Methylenetetrahydrofolate + Nicotinamide adenine dinucleotide phosphate - reduced -> 5-Methyltetrahydrofolate + Nicotinamide adenine dinucleotide phosphate  (cytosol)
   Genes: WP_028081724.1

Subsystem: Folate Metabolism